Osmoregulated periplasmic glucan (OPG) biosynthesis in Bradyrhizobium stylosanthis

Class: Glycan metabolism. Proteins placed by automatic annotation (unreviewed entries).

Other members. Genes: opgG (FBZ96_11062, A0A560D653), opgH (FBZ96_11061, A0A560D676)
